Pathway: O-Antigen nucleotide sugar biosynthesis - Methanocorpusculum labreanum
KEGG pathway mla00541
Organism: Methanocorpusculum labreanum (Prokaryotes > Archaea > Methanobacteriota > Methanocorpusculum)
The steps and any description are KEGG's general ones. This genome's genes are matched to them by orthology.
Class: Metabolism > Glycan biosynthesis and metabolism

[CDP-Abe biosynthesis, Glc-1P => CDP-Abe (module M01030, partly present)]
1. D-Glucose 1-phosphate <=> CDP-glucose. CTP + D-Glucose 1-phosphate <=> Diphosphate + CDP-glucose (R00956, EC 2.7.7.33). Catalysed by glucose-1-phosphate cytidylyltransferase: Mlab_1423.
2. CDP-glucose => CDP-4-dehydro-6-deoxy-D-glucose. CDP-glucose <=> CDP-4-dehydro-6-deoxy-D-glucose + H2O (R02426, EC 4.2.1.45). Catalysed by CDP-glucose 4,6-dehydratase: Mlab_1424.
3. CDP-4-dehydro-6-deoxy-D-glucose => CDP-4-dehydro-3,6-dideoxy-D-glucose. Reaction R03391 or R03392. No gene is listed for this step.
4. CDP-4-dehydro-3,6-dideoxy-D-glucose => CDP-abequose. Reaction R08711. No gene is listed for this step.

[dTDP-6-deoxy-L-Tal biosynthesis, Glc-1P => dTDP-6-deoxy-L-Tal (module M01022, partly present)]
1. D-Glucose 1-phosphate => dTDP-glucose. dTTP + D-Glucose 1-phosphate <=> Diphosphate + dTDP-glucose (R02328, EC 2.7.7.24). Catalysed by glucose-1-phosphate thymidylyltransferase: Mlab_0665; UDP-N-acetylglucosamine diphosphorylase / glucose-1-phosphate thymidylyltransferase / UDP-N-acetylgalactosamine diphosphorylase / glucosamine-1-phosphate N-acetyltransferase / galactosamine-1-phosphate N-acetyltransferase: Mlab_0666.
2. dTDP-glucose => dTDP-4-oxo-6-deoxy-D-glucose. Reaction R06513. No gene is listed for this step.
3. dTDP-4-oxo-6-deoxy-D-glucose <=> dTDP-4-dehydro-beta-L-rhamnose (R06514, EC 5.1.3.13). Catalysed by dTDP-4-dehydrorhamnose 3,5-epimerase: Mlab_1425.
4. dTDP-4-dehydro-beta-L-rhamnose => dTDP-6-deoxy-beta-L-talose. Reaction R10190 or R02776. No gene is listed for this step.

[Further reactions]
UDP-glucose => UDP-glucuronate. UDP-glucose + H2O + 2 NAD+ <=> UDP-glucuronate + 2 NADH + 2 H+ (R00286, EC 1.1.1.22). Catalysed by UDPglucose 6-dehydrogenase: Mlab_0900.
D-Mannose 1-phosphate <=> GDP-mannose. GTP + D-Mannose 1-phosphate <=> Diphosphate + GDP-mannose (R00885, EC 2.7.7.13). Catalysed by mannose-1-phosphate guanylyltransferase: Mlab_1310.
D-Glucose 1-phosphate <=> UDP-glucose. UTP + D-Glucose 1-phosphate <=> Diphosphate + UDP-glucose (R00289, EC 2.7.7.9). Catalysed by UTP--glucose-1-phosphate uridylyltransferase: Mlab_0899.
N-Acetyl-alpha-D-glucosamine 1-phosphate => UDP-N-acetyl-alpha-D-glucosamine. UTP + N-Acetyl-alpha-D-glucosamine 1-phosphate <=> Diphosphate + UDP-N-acetyl-alpha-D-glucosamine (R00416, EC 2.7.7.23). Catalysed by UDP-N-acetylglucosamine diphosphorylase / glucose-1-phosphate thymidylyltransferase / UDP-N-acetylgalactosamine diphosphorylase / glucosamine-1-phosphate N-acetyltransferase / galactosamine-1-phosphate N-acetyltransferase: Mlab_0666.
